A KEGG organism pathway
Organism: Sphingomonas paeninsulae (Prokaryotes > Bacteria > Alphaproteobacteria > Sphingomonas)
The steps and any description are KEGG's general ones. This genome's genes are matched to them by orthology.

Reaction sequence 1 (genes listed for only part of it):
Step 1: D-Erythrose 4-phosphate <=> 4-Phospho-D-erythronate. Reaction R01825. No gene is listed for this step.
Step 2: 4-Phospho-D-erythronate <=> 2-Oxo-3-hydroxy-4-phosphobutanoate. Reaction R04210. No gene is listed for this step.
Step 3: 2-Oxo-3-hydroxy-4-phosphobutanoate <=> O-Phospho-4-hydroxy-L-threonine. O-Phospho-4-hydroxy-L-threonine + 2-Oxoglutarate <=> 2-Oxo-3-hydroxy-4-phosphobutanoate + L-Glutamate (R05085, EC 2.6.1.52). Catalysed by phosphoserine aminotransferase: D3Y57_13140.
Step 4: O-Phospho-4-hydroxy-L-threonine => 2-Amino-3-oxo-4-phosphonooxybutyrate. O-Phospho-4-hydroxy-L-threonine + NAD+ <=> 2-Amino-3-oxo-4-phosphonooxybutyrate + NADH + H+ (R05681, EC 1.1.1.262). Catalysed by 4-hydroxythreonine-4-phosphate dehydrogenase: pdxA (D3Y57_18355).
Step 5: 2-Amino-3-oxo-4-phosphonooxybutyrate => 3-Amino-2-oxopropyl phosphate. 2-Amino-3-oxo-4-phosphonooxybutyrate <=> 3-Amino-2-oxopropyl phosphate + CO2 (R07406, EC 1.1.1.262). Catalysed by 4-hydroxythreonine-4-phosphate dehydrogenase: pdxA.
Step 6: 3-Amino-2-oxopropyl phosphate => Pyridoxine phosphate. 3-Amino-2-oxopropyl phosphate + 1-Deoxy-D-xylulose 5-phosphate <=> Pyridoxine phosphate + Orthophosphate + 2 H2O (R05838, EC 2.6.99.2). Catalysed by pyridoxine 5-phosphate synthase: D3Y57_11450.
Step 7: Pyridoxine phosphate => Pyridoxal phosphate. Pyridoxine phosphate + Oxygen <=> Hydrogen peroxide + Pyridoxal phosphate (R00278, EC 1.4.3.5). Catalysed by pyridoxamine 5'-phosphate oxidase: pdxH (D3Y57_10560).

Further reactions:
- O-Phospho-4-hydroxy-L-threonine => 4-Hydroxy-L-threonine. O-Phospho-4-hydroxy-L-threonine + H2O <=> 4-Hydroxy-L-threonine + Orthophosphate (R05086, EC 4.2.3.1). Catalysed by threonine synthase: D3Y57_10265.
- Pyridoxine <=> Pyridoxal. Pyridoxine + NADP+ <=> Pyridoxal + NADPH + H+ (R01708, EC 1.1.1.65). Catalysed by pyridoxine 4-dehydrogenase: D3Y57_03165.
- Pyridoxine <=> Pyridoxal. Pyridoxine + Oxygen <=> Pyridoxal + Hydrogen peroxide (R01711, EC 1.4.3.5). Catalysed by pyridoxamine 5'-phosphate oxidase: pdxH.
- Pyridoxamine phosphate => Pyridoxal phosphate. Pyridoxamine phosphate + H2O + Oxygen <=> Pyridoxal phosphate + Ammonia + Hydrogen peroxide (R00277, EC 1.4.3.5). Catalysed by pyridoxamine 5'-phosphate oxidase: pdxH.
- Pyridoxamine <=> Pyridoxal. Pyridoxamine + H2O + Oxygen <=> Pyridoxal + Ammonia + Hydrogen peroxide (R01710, EC 1.4.3.5). Catalysed by pyridoxamine 5'-phosphate oxidase: pdxH.

The pathway described above: Vitamin B6 metabolism - Sphingomonas paeninsulae
KEGG pathway spha00750
Class: Metabolism > Metabolism of cofactors and vitamins
